# DNA damage response > mismatch repair (MMR) > MLH1-PMS1 heterodimer

Organism: Solanum lycopersicum
Source: MapMan bin assignment (MapMan store resource 539)

DNA damage response > mismatch repair (MMR) > MLH1-PMS1 heterodimer > component MLH1 (1):
MLH1

DNA damage response > mismatch repair (MMR) > MLH1-PMS1 heterodimer > component PMS1 (1):
Solyc09g074990

Identifier: 14.7.2
Parent bin: DNA damage response > mismatch repair (MMR)
Child terms with annotated genes: DNA damage response > mismatch repair (MMR) > MLH1-PMS1 heterodimer > component MLH1 (1); DNA damage response > mismatch repair (MMR) > MLH1-PMS1 heterodimer > component PMS1 (1)
